Organism: Brucella thiophenivorans. Proteins placed by automatic annotation (unreviewed entries).

Sub-pathway: xanthine from guanine
Step 1 of 1: guanine deaminase (EC 3.5.4.3). Genes: guaD (CEV31_1610, A0A256FZA6)
  guanine + H2O + H(+) = xanthine + NH4(+) [RHEA:14665]

Pathway: guanine degradation (purine metabolism) in Brucella thiophenivorans.
